L-arabinose degradation via L-ribulose in Truepera radiovictrix DSM 17093

Class: Carbohydrate degradation. Proteins placed by automatic annotation (unreviewed entries).

Sub-pathway: D-xylulose 5-phosphate from L-arabinose (bacterial route)
Step 1 of 3: L-arabinose isomerase (EC 5.3.1.4). Genes: araA (Trad_1489, D7CXK8)
  beta-L-arabinopyranose = L-ribulose [RHEA:14821]
Step 2 of 3: ribulokinase (EC 2.7.1.16). Genes: araB (Trad_0162, D7CXU4)
  D-ribulose + ATP = D-ribulose 5-phosphate + ADP + H(+) [RHEA:17601]
  L-ribulose + ATP = L-ribulose 5-phosphate + ADP + H(+) [RHEA:22072]
